Organism: Bacillus taeanensis. Proteins placed by automatic annotation (unreviewed entries).

Sub-pathway: iminoaspartate from L-aspartate (dehydrogenase route)
Step 1 of 1: aspartate dehydrogenase (EC 1.4.1.21). Genes: nadX (DS031_03025, A0A366XXW6)
  L-aspartate + NADP(+) + H2O = oxaloacetate + NH4(+) + NADPH + H(+) [RHEA:11784]
  L-aspartate + NAD(+) + H2O = oxaloacetate + NH4(+) + NADH + H(+) [RHEA:11788]

Sub-pathway: iminoaspartate from L-aspartate (oxidase route)
Step 1 of 1: L-aspartate oxidase (EC 1.4.3.16). Genes: DS031_02360 (A0A366Y5X3)
  L-aspartate + O2 = iminosuccinate + H2O2 [RHEA:25876]

Sub-pathway: nicotinate D-ribonucleotide from nicotinate
Step 1 of 1: nicotinate phosphoribosyltransferase (EC 6.3.4.21). Genes: DS031_18985 (A0A366XV63)
  5-phospho-alpha-D-ribose 1-diphosphate + nicotinate + ATP + H2O = nicotinate beta-D-ribonucleotide + ADP + phosphate + diphosphate [RHEA:36163]

Sub-pathway: quinolinate from L-kynurenine
Step 2 of 3: kynureninase (EC 3.7.1.3). Genes: kynU (DS031_12775, A0A366XUB0)
  3-hydroxy-L-kynurenine + H2O = 3-hydroxyanthranilate + L-alanine + H(+) [RHEA:25143]
  L-kynurenine + H2O = anthranilate + L-alanine + H(+) [RHEA:16813]

Sub-pathway: quinolinate from iminoaspartate
Step 1 of 1: quinolinate synthase (EC 2.5.1.72). Genes: nadA (DS031_02370, A0A366Y5C1)
  iminosuccinate + dihydroxyacetone phosphate = quinolinate + phosphate + 2 H2O + H(+) [RHEA:25888]

Sub-pathway: nicotinate D-ribonucleotide from quinolinate
Step 1 of 1: nicotinate-nucleotide diphosphorylase (carboxylating) (EC 2.4.2.19). Genes: DS031_02365 (A0A366XZN3)
  nicotinate beta-D-ribonucleotide + CO2 + diphosphate = quinolinate + 5-phospho-alpha-D-ribose 1-diphosphate + 2 H(+) [RHEA:12733]

Sub-pathway: deamido-NAD(+) from nicotinate D-ribonucleotide
Step 1 of 1: nicotinate-nucleotide adenylyltransferase (EC 2.7.7.18). Genes: nadD (DS031_05485, A0A366XY36)
  nicotinate beta-D-ribonucleotide + ATP + H(+) = deamido-NAD(+) + diphosphate [RHEA:22860]

Sub-pathway: NAD(+) from deamido-NAD(+) (ammonia route)
Step 1 of 1: NAD(+) synthase (EC 6.3.1.5). Genes: nadE (DS031_18990, A0A366XSB4)
  deamido-NAD(+) + NH4(+) + ATP = AMP + diphosphate + NAD(+) + H(+) [RHEA:21188]

Pathway: NAD(+) biosynthesis (cofactor biosynthesis) in Bacillus taeanensis.
